MapMan bin: Protein modification > glycosylation > N-linked glycosylation > dolichol-phosphate biosynthesis > cis-prenyltransferase (LEW1)
Species: Ananas comosus
Database: MapMan bin assignment (PLAZA 5.0)
Identifier: 18.1.1.1.3
Parent bin: Protein modification > glycosylation > N-linked glycosylation > dolichol-phosphate biosynthesis

Genes assigned to this bin (2):
- Aco027564
- Aco012299
